One subsystem of EMBL GEMs Cnuella takakiae RG1 1, a genome-scale metabolic model of Cnuella takakiae RG1 1: 10 reactions and 10 genes.
The model file names no subsystems; reactions are grouped by the subsystem or pathway that their identifiers have in BiGG, VMH, KEGG or MetaCyc, so a group may be only a fragment of its pathway.

1. Phosphoribosylpyrophosphate synthetase, EC 2.7.6.1
   ATP + Alpha-D-Ribose 5-phosphate ⇌ AMP + H+ + 5-Phospho-alpha-D-ribose 1-diphosphate  (cytosol)
   Genes: WP_073043450.1

2. ATP phosphoribosyltransferase, EC 2.4.2.17
   ATP + 5-Phospho-alpha-D-ribose 1-diphosphate → Diphosphate + 1-(5-Phosphoribosyl)-ATP  (cytosol)
   Genes: WP_073041396.1

3. Phosphoribosyl-ATP pyrophosphatase, EC 3.6.1.31
   H2O + 1-(5-Phosphoribosyl)-ATP → H+ + Diphosphate + 1-(5-Phosphoribosyl)-AMP  (cytosol)
   Genes: WP_083596412.1

4. Phosphoribosyl-AMP cyclohydrolase, EC 3.5.4.19
   H2O + 1-(5-Phosphoribosyl)-AMP → 1-(5-Phosphoribosyl)-5-[(5-phosphoribosylamino)methylideneamino]imidazole-4-carboxamide  (cytosol)
   Genes: WP_083596412.1

5. 1-(5-phosphoribosyl)-5-[(5-phosphoribosylamino)methylideneamino)imidazole-4-carboxamide isomerase, EC 5.3.1.16
   1-(5-Phosphoribosyl)-5-[(5-phosphoribosylamino)methylideneamino]imidazole-4-carboxamide ⇌ 5-[(5-phospho-1-deoxyribulos-1-ylamino)methylideneamino]-1-(5-phosphoribosyl)imidazole-4-carboxamide  (cytosol)
   Genes: WP_073041366.1

6. Imidazole-glycerol-3-phosphate synthase, EC 4.1.3.-
   L-Glutamine + 5-[(5-phospho-1-deoxyribulos-1-ylamino)methylideneamino]-1-(5-phosphoribosyl)imidazole-4-carboxamide → 5-Amino-1-(5-Phospho-D-ribosyl)imidazole-4-carboxamide + D-erythro-1-(Imidazol-4-yl)glycerol 3-phosphate + L-Glutamate + H+  (cytosol)
   Genes: WP_073041364.1 and WP_073041367.1

7. Imidazoleglycerol-phosphate dehydratase, EC 4.2.1.19
   D-erythro-1-(Imidazol-4-yl)glycerol 3-phosphate → H2O + 3-(Imidazol-4-yl)-2-oxopropyl phosphate  (cytosol)
   Genes: WP_073041386.1

8. Histidinol-phosphate transaminase, EC 2.6.1.9
   L-Glutamate + 3-(Imidazol-4-yl)-2-oxopropyl phosphate → 2-Oxoglutarate + L-Histidinol phosphate  (cytosol)
   Genes: WP_073041392.1

9. Histidinol-phosphatase, EC 3.1.3.15
   H2O + L-Histidinol phosphate → L-Histidinol + Phosphate  (cytosol)
   Genes: WP_073041386.1 or WP_073045246.1

10. Histidinol dehydrogenase, EC 1.1.1.23
   H2O + L-Histidinol + 2 NAD+ → 3 H+ + L-Histidine + 2 NADH  (cytosol)
   Genes: WP_073041394.1

Genes: WP_073041396.1, WP_073041394.1, WP_073041386.1, WP_073045246.1, WP_073041392.1, WP_073041364.1, WP_073041367.1, WP_083596412.1, WP_073041366.1, WP_073043450.1

Subsystem: Histidine metabolism